MapMan bin: RNA biosynthesis > DNA-dependent RNA polymerase (Pol) complexes > Pol V catalytic components > subunit 1
Species: Chenopodium quinoa
Database: MapMan bin assignment (PLAZA 5.0)
Identifier: 15.1.5.1
Parent bin: RNA biosynthesis > DNA-dependent RNA polymerase (Pol) complexes > Pol V catalytic components

Genes assigned to this bin (2):
- LOC110718395 (DNA-directed RNA polymerase V subunit 1-like)
- AUR62026863
